Thymidylate biosynthesis in Adlercreutzia equolifaciens DSM 19450

Genome GCF_000478885.1 (Actinomycetota); 4 of 7 orthologous groups present.

- NrdD, Anaerobic ribonucleoside-triphosphate reductase (COG1328; EC 1.1.98.6): AEQU_RS11255 (WP_022741733.1, 777 aa)
  a ribonucleoside 5'-triphosphate + formate + H(+) = a 2'-deoxyribonucleoside 5'-triphosphate + CO2 + H2O
- Dut, dUTP pyrophosphatase (dUTPase) (COG0756; EC 3.6.1.23): AEQU_RS05350 (WP_022739908.1, 144 aa)
  dUTP + H2O = dUMP + diphosphate + H(+)
- ThyX, Thymidylate synthase, FAD-dependent (COG1351; EC 2.1.1.148): AEQU_RS07015 (WP_022740238.1, 230 aa)
  dUMP + (6R)-5,10-methylene-5,6,7,8-tetrahydrofolate + NADPH + H(+) = dTMP + (6S)-5,6,7,8-tetrahydrofolate + NADP(+)
- Tmk, Thymidylate kinase (COG0125; EC 2.7.4.9): AEQU_RS06935 (WP_022740221.1, 248 aa)
  dTMP + ATP = dTDP + ADP
Not found in this genome: Dcd (COG0717), Dut2 (COG4508), ThyA (COG0207)
